L-isoleucine biosynthesis in Anaplasma centrale str. Israel

Class: Amino-acid biosynthesis. Proteins placed by automatic annotation (unreviewed entries).

Sub-pathway: L-isoleucine from 2-oxobutanoate
Step 2 of 4: ketol-acid reductoisomerase (NADP(+)) (EC 1.1.1.86); ketol-acid reductoisomerase [NAD(P)(+)] (EC 1.1.1.383). Genes: ilvC (ACIS_00096, D1ATC2)
  (2R)-2,3-dihydroxy-3-methylbutanoate + NADP(+) = (2S)-2-acetolactate + NADPH + H(+) [RHEA:22068]
